Organism: Zea mays

Ligands in cell-cell communication lists:
A0A3L6DDA8: listed by PlantPhoneDB; from orthologs
LOC103640151: listed by PlantPhoneDB; from orthologs

Receptor: A0A1R3PG96